Pyruvate metabolism in Abiotrophia defectiva ATCC 49176
Subsystem of AGORA2 Abiotrophia defectiva ATCC 49176, a genome-scale metabolic model of Abiotrophia defectiva ATCC 49176, version 2.01. It holds 18 reactions and 23 genes.

reaction | equation | compartment | EC | gene rule | PMID
aldehyde dehydrogenase (aminoacetaldehyde, nad[c]) | Aminoacetaldehyde + Water + Nicotinamide adenine dinucleotide ⇌ Glycine + 2 proton + Nicotinamide adenine dinucleotide - reduced | cytosol | 1.2.1.3 | 592010.4.peg.2503 | -
acetaldehyde dehydrogenase (acetylating) | Acetaldehyde + Coenzyme A + Nicotinamide adenine dinucleotide ⇌ Acetyl-CoA + proton + Nicotinamide adenine dinucleotide - reduced | cytosol | 1.2.1.10 | 592010.4.peg.39 or 592010.4.peg.1131 | -
Acetyl-CoA:carbon-dioxide ligase (ADP-forming) | Acetyl-CoA + Carboxybiotin-carboxyl-carrier protein → Holocarboxylase (biotin covalent bound to Lys residue of apoC) + Malonyl-CoA | cytosol | 6.4.1.2 | (592010.4.peg.2657 or 592010.4.peg.237) and (592010.4.peg.2658 or 592010.4.peg.237) | -
Pyruvate-flavodoxin oxidoreductase (EC 1.2.7.-) | Acetyl-CoA + Carbon dioxide + Reduced ferredoxin ⇌ Coenzyme A + Oxidized ferredoxin + proton + Pyruvate | cytosol | 1.2.7.1 | 592010.4.peg.3012 | -
D-Lactate Dehydrogenase | D-lactate + Nicotinamide adenine dinucleotide ⇌ proton + Nicotinamide adenine dinucleotide - reduced + Pyruvate | cytosol | 1.1.1.28 | - | -
pyruvate formate lyase | Coenzyme A + Pyruvate → Acetyl-CoA + Formate | cytosol | 2.3.1.54 | (592010.4.peg.969 or 592010.4.peg.968) or 592010.4.peg.970 | -
phosphotransacetylase | Acetyl-CoA + hydrogenphosphate ⇌ Acetyl phosphate + Coenzyme A | cytosol | 2.3.1.8 | 592010.4.peg.114 | -
acetate kinase | Acetate + ATP ⇌ Acetyl phosphate + ADP | cytosol | 2.7.2.1 | 592010.4.peg.115 | -
alcohol dehydrogenase (glycerol) | D-Glyceraldehyde + proton + Nicotinamide adenine dinucleotide - reduced ⇌ Glycerol + Nicotinamide adenine dinucleotide | cytosol | 1.1.1.1 | 592010.4.peg.39 or 592010.4.peg.1131 | -
alcohol dehydrogenase (butanol) | butanol + Nicotinamide adenine dinucleotide ⇌ Butanal + proton + Nicotinamide adenine dinucleotide - reduced | cytosol | 1.1.1.- | (592010.4.peg.1747 or 592010.4.peg.1864) and unknown gene | -
Dihydroxyacetone phosphotransferase | glycerone + Phosphoenolpyruvate → Dihydroxyacetone phosphate + Pyruvate | cytosol | 2.7.1.121 | (592010.4.peg.1968 or 592010.4.peg.1080) or 592010.4.peg.1969 | -
Methylglyoxal Synthase | Dihydroxyacetone phosphate → methylglyoxal + hydrogenphosphate | cytosol | 4.2.3.3 | 592010.4.peg.297 or 592010.4.peg.89 | -
Hydroxyacylglutathione Hydrolase | Water + (R)-S-lactoylglutathionate(1-) → Reduced glutathione + proton + D-lactate | cytosol | 3.1.2.6 | 592010.4.peg.1498 | -
Lactaldehyde Dehydrogenase | Water + (S)-lactaldehyde + Nicotinamide adenine dinucleotide → 2 proton + L-lactate + Nicotinamide adenine dinucleotide - reduced | cytosol | 1.2.1.22 | 592010.4.peg.1885 | -
L-Lactate dehydrogenase, irreversible | 2 Ferricytochrome c + L-lactate → 2 Ferrocytochrome C + 2 proton + Pyruvate | cytosol | - | 592010.4.peg.231 | -
L-Lactate dehydrogenase (ubiquinone) | L-lactate + Ubiquinone-8 → Pyruvate + Ubiquinol-8 | cytosol | 1.1.2.3 | 592010.4.peg.231 | -
L-Lactate dehydrogenase (menaquinone) | L-lactate + Menaquinone 8 → Menaquinol 8 + Pyruvate | cytosol | 1.1.2.3 | 592010.4.peg.231 | -
Malic Enzyme (NADP) | L-malate + Nicotinamide adenine dinucleotide phosphate → Carbon dioxide + Nicotinamide adenine dinucleotide phosphate - reduced + Pyruvate | cytosol | 1.1.1.40 | 592010.4.peg.1470 | -